CASP8: predicted functional interactions
Reactome functional interaction network. Organism: Homo sapiens.

- CASP8 has a predicted functional interaction (classifier score) with APAF1 (0.92), BAX (0.92), BCL2 (0.92), BCL2L1 (0.92), BFAR (0.91), CASP8AP2 (0.91), CASP9 (0.93), CYLD (0.91), PARP1 (0.92), SQSTM1 (0.92).